Purine metabolism - Alysiella crassa
KEGG pathway acrs00230
Organism: Alysiella crassa (Prokaryotes > Bacteria > Betaproteobacteria > Alysiella)
Genes are placed on KEGG's reference pathway by orthology. The organism may not use every step.
Class: Metabolism > Nucleotide metabolism

De novo purine biosynthesis, PRPP + glutamine => IMP (module M00048, complete in this genome)
(1) 5-Phospho-alpha-D-ribose 1-diphosphate + L-Glutamine => 5-Phosphoribosylamine. 5-Phosphoribosylamine + Diphosphate + L-Glutamate <=> L-Glutamine + 5-Phospho-alpha-D-ribose 1-diphosphate + H2O (R01072, EC 2.4.2.14). Catalysed by amidophosphoribosyltransferase: purF (LVJ80_11395).
(2) 5-Phosphoribosylamine => 5'-Phosphoribosylglycinamide. ATP + 5-Phosphoribosylamine + Glycine <=> ADP + Orthophosphate + 5'-Phosphoribosylglycinamide (R04144, EC 6.3.4.13). Catalysed by phosphoribosylamine---glycine ligase: purD (LVJ80_01890).
(3) 5'-Phosphoribosylglycinamide => 5'-Phosphoribosyl-N-formylglycinamide. 10-Formyltetrahydrofolate + 5'-Phosphoribosylglycinamide <=> Tetrahydrofolate + 5'-Phosphoribosyl-N-formylglycinamide (R04325, EC 2.1.2.2). Catalysed by phosphoribosylglycinamide formyltransferase 1: purN (LVJ80_10380).
(4) 5'-Phosphoribosyl-N-formylglycinamide => 2-(Formamido)-N1-(5'-phosphoribosyl)acetamidine. ATP + 5'-Phosphoribosyl-N-formylglycinamide + L-Glutamine + H2O <=> ADP + Orthophosphate + 2-(Formamido)-N1-(5'-phosphoribosyl)acetamidine + L-Glutamate (R04463, EC 6.3.5.3). Catalysed by phosphoribosylformylglycinamidine synthase: purL (LVJ80_08945).
(5) 2-(Formamido)-N1-(5'-phosphoribosyl)acetamidine => Aminoimidazole ribotide. ATP + 2-(Formamido)-N1-(5'-phosphoribosyl)acetamidine <=> ADP + Orthophosphate + Aminoimidazole ribotide (R04208, EC 6.3.3.1). Catalysed by phosphoribosylformylglycinamidine cyclo-ligase: purM (LVJ80_09455).
(6) Aminoimidazole ribotide => 5-Carboxyamino-1-(5-phospho-D-ribosyl)imidazole. ATP + Aminoimidazole ribotide + HCO3- <=> ADP + Orthophosphate + 5-Carboxyamino-1-(5-phospho-D-ribosyl)imidazole (R07404, EC 6.3.4.18). Catalysed by 5-(carboxyamino)imidazole ribonucleotide synthase: LVJ80_09265.
(7) 5-Carboxyamino-1-(5-phospho-D-ribosyl)imidazole <=> 1-(5-Phospho-D-ribosyl)-5-amino-4-imidazolecarboxylate (R07405, EC 5.4.99.18). Catalysed by 5-(carboxyamino)imidazole ribonucleotide mutase: purE (LVJ80_11680).
(8) 1-(5-Phospho-D-ribosyl)-5-amino-4-imidazolecarboxylate <=> 1-(5'-Phosphoribosyl)-5-amino-4-(N-succinocarboxamide)-imidazole. ATP + 1-(5-Phospho-D-ribosyl)-5-amino-4-imidazolecarboxylate + L-Aspartate <=> ADP + Orthophosphate + 1-(5'-Phosphoribosyl)-5-amino-4-(N-succinocarboxamide)-imidazole (R04591, EC 6.3.2.6). Catalysed by phosphoribosylaminoimidazole-succinocarboxamide synthase: LVJ80_12145.
(9) 1-(5'-Phosphoribosyl)-5-amino-4-(N-succinocarboxamide)-imidazole <=> 1-(5'-Phosphoribosyl)-5-amino-4-imidazolecarboxamide. 1-(5'-Phosphoribosyl)-5-amino-4-(N-succinocarboxamide)-imidazole <=> Fumarate + 1-(5'-Phosphoribosyl)-5-amino-4-imidazolecarboxamide (R04559, EC 4.3.2.2). Catalysed by adenylosuccinate lyase: purB (LVJ80_08640).
(10) 1-(5'-Phosphoribosyl)-5-amino-4-imidazolecarboxamide => 1-(5'-Phosphoribosyl)-5-formamido-4-imidazolecarboxamide. 10-Formyltetrahydrofolate + 1-(5'-Phosphoribosyl)-5-amino-4-imidazolecarboxamide <=> Tetrahydrofolate + 1-(5'-Phosphoribosyl)-5-formamido-4-imidazolecarboxamide (R04560, EC 2.1.2.3). Catalysed by phosphoribosylaminoimidazolecarboxamide formyltransferase / IMP cyclohydrolase: purH (LVJ80_12975).
(11) 1-(5'-Phosphoribosyl)-5-formamido-4-imidazolecarboxamide <=> IMP. IMP + H2O <=> 1-(5'-Phosphoribosyl)-5-formamido-4-imidazolecarboxamide (R01127, EC 3.5.4.10). Catalysed by phosphoribosylaminoimidazolecarboxamide formyltransferase / IMP cyclohydrolase: purH.

Deoxyribonucleotide biosynthesis, ADP/GDP/CDP/UDP => dATP/dGTP/dCTP/dUTP (module M00053, complete in this genome)
(1) ADP => dADP. dADP + Thioredoxin disulfide + H2O <=> Thioredoxin + ADP (R02017, EC 1.17.4.1). Catalysed by ribonucleoside-diphosphate reductase alpha chain: nrdA (LVJ80_06575); ribonucleoside-diphosphate reductase beta chain: nrdB (LVJ80_12955).
(2) dADP <=> dATP. ATP + dADP <=> ADP + dATP (R01137, EC 2.7.4.6). Catalysed by nucleoside-diphosphate kinase: ndk (LVJ80_10735).
(3) New starting compound: GDP => dGDP. dGDP + Thioredoxin disulfide + H2O <=> GDP + Thioredoxin (R02019, EC 1.17.4.1). Catalysed by ribonucleoside-diphosphate reductase alpha chain: nrdA; ribonucleoside-diphosphate reductase beta chain: nrdB.
(4) dGDP <=> dGTP. ATP + dGDP <=> ADP + dGTP (R01857, EC 2.7.4.6). Catalysed by nucleoside-diphosphate kinase: ndk.
(5) New starting compound: CDP => dCDP. dCDP + Thioredoxin disulfide + H2O <=> Thioredoxin + CDP (R02024, EC 1.17.4.1). Catalysed by ribonucleoside-diphosphate reductase alpha chain: nrdA; ribonucleoside-diphosphate reductase beta chain: nrdB.
(6) dCDP => dCTP. ATP + dCDP <=> ADP + dCTP (R02326, EC 2.7.4.6). Catalysed by nucleoside-diphosphate kinase: ndk.
(7) New starting compound: UDP => dUDP. dUDP + Thioredoxin disulfide + H2O <=> Thioredoxin + UDP (R02018, EC 1.17.4.1). Catalysed by ribonucleoside-diphosphate reductase alpha chain: nrdA; ribonucleoside-diphosphate reductase beta chain: nrdB.
(8) dUDP => dUTP. ATP + dUDP <=> ADP + dUTP (R02331, EC 2.7.4.6). Catalysed by nucleoside-diphosphate kinase: ndk.

Adenine ribonucleotide biosynthesis, IMP => ADP,ATP (module M00049, complete in this genome)
(1) IMP => N6-(1,2-Dicarboxyethyl)-AMP. Reaction R01135. No gene is listed for this step.
(2) N6-(1,2-Dicarboxyethyl)-AMP => AMP. N6-(1,2-Dicarboxyethyl)-AMP <=> Fumarate + AMP (R01083, EC 4.3.2.2). Catalysed by adenylosuccinate lyase: purB.
(3) AMP <=> ADP. ATP + AMP <=> 2 ADP (R00127, EC 2.7.4.3). Catalysed by adenylate kinase: adk (LVJ80_09880).
(4) ADP <=> ATP. ATP + NDP <=> ADP + Nucleoside triphosphate (R00331, EC 2.7.4.6). Catalysed by nucleoside-diphosphate kinase: ndk.

Adenine ribonucleotide degradation, AMP => Urate (module M00958, partly present)
(1) AMP => IMP. Reaction R00181. No gene is listed for this step.
(2) IMP => Inosine. IMP + H2O <=> Inosine + Orthophosphate (R01126, EC 3.1.3.5). Catalysed by 5'/3'-nucleotidase: surE (LVJ80_10665).
(3) From the substrate of step 1: AMP => Adenosine. AMP + H2O <=> Adenosine + Orthophosphate (R00183, EC 3.1.3.5). Catalysed by 5'/3'-nucleotidase: surE.
(4) Adenosine => Inosine. Adenosine + H2O <=> Inosine + Ammonia (R01560, EC 3.5.4.4). Catalysed by purine-nucleoside/S-methyl-5'-thioadenosine phosphorylase / adenosine deaminase: pgeF (LVJ80_11925).
(5) Inosine <=> Hypoxanthine. Inosine + Orthophosphate <=> Hypoxanthine + alpha-D-Ribose 1-phosphate (R01863, EC 2.4.2.1). Catalysed by purine-nucleoside/S-methyl-5'-thioadenosine phosphorylase / adenosine deaminase: pgeF.
(6) Hypoxanthine => Xanthine. Reaction R01768 or R01769. No gene is listed for this step.
(7) Xanthine => Urate. Reaction R02103 or R02107. No gene is listed for this step.

Guanine ribonucleotide biosynthesis, IMP => GDP,GTP (module M00050, partly present)
(1) IMP => Xanthosine 5'-phosphate. IMP + NAD+ + H2O <=> Xanthosine 5'-phosphate + NADH + H+ (R01130, EC 1.1.1.205). Catalysed by IMP dehydrogenase: guaB (LVJ80_02690).
(2) Xanthosine 5'-phosphate => GMP. ATP + Xanthosine 5'-phosphate + Ammonia <=> AMP + Diphosphate + GMP (R01230, EC 6.3.5.2). Catalysed by GMP synthase (glutamine-hydrolysing): guaA (LVJ80_14490). Alternatively: ATP + Xanthosine 5'-phosphate + L-Glutamine + H2O <=> AMP + Diphosphate + GMP + L-Glutamate (R01231, EC 6.3.5.2). Catalysed by GMP synthase (glutamine-hydrolysing): guaA.
(3) GMP <=> GDP. Reaction R00332. No gene is listed for this step.
(4) GDP <=> GTP. ATP + GDP <=> ADP + GTP (R00330, EC 2.7.4.6). Catalysed by nucleoside-diphosphate kinase: ndk.

Guanine ribonucleotide degradation, GMP => Urate (module M00959, partly present)
(1) GMP => Guanosine. GMP + H2O <=> Guanosine + Orthophosphate (R01227, EC 3.1.3.5). Catalysed by 5'/3'-nucleotidase: surE.
(2) Guanosine <=> Guanine. Guanosine + Orthophosphate <=> Guanine + alpha-D-Ribose 1-phosphate (R02147, EC 2.4.2.1). Catalysed by purine-nucleoside/S-methyl-5'-thioadenosine phosphorylase / adenosine deaminase: pgeF.
(3) Guanine => Xanthine. Reaction R01676. No gene is listed for this step.
(4) Xanthine => Urate. Reaction R02103 or R02107. No gene is listed for this step.

Further reactions
- 5-Hydroxyisourate => 5-Hydroxy-2-oxo-4-ureido-2,5-dihydro-1H-imidazole-5-carboxylate. 5-Hydroxyisourate + H2O <=> 5-Hydroxy-2-oxo-4-ureido-2,5-dihydro-1H-imidazole-5-carboxylate (R06601, EC 3.5.2.17). Catalysed by 5-hydroxyisourate hydrolase: uraH (LVJ80_02150).
- D-Ribose 5-phosphate => 5-Phospho-alpha-D-ribose 1-diphosphate. ATP + D-Ribose 5-phosphate <=> AMP + 5-Phospho-alpha-D-ribose 1-diphosphate (R01049, EC 2.7.6.1). Catalysed by ribose-phosphate pyrophosphokinase: LVJ80_13575.
- 1-(5'-Phosphoribosyl)-5-amino-4-imidazolecarboxamide <=> 5-Amino-4-imidazolecarboxyamide. 1-(5'-Phosphoribosyl)-5-amino-4-imidazolecarboxamide + Diphosphate <=> 5-Amino-4-imidazolecarboxyamide + 5-Phospho-alpha-D-ribose 1-diphosphate (R04378, EC 2.4.2.7). Catalysed by adenine phosphoribosyltransferase: LVJ80_08410.
- dAMP <=> dADP. ATP + dAMP <=> ADP + dADP (R01547, EC 2.7.4.3). Catalysed by adenylate kinase: adk.
- dAMP <=> Deoxyadenosine. dAMP + H2O <=> Deoxyadenosine + Orthophosphate (R02088, EC 3.1.3.5). Catalysed by 5'/3'-nucleotidase: surE.
- AMP <=> Adenine. AMP + Diphosphate <=> Adenine + 5-Phospho-alpha-D-ribose 1-diphosphate (R00190, EC 2.4.2.7). Catalysed by adenine phosphoribosyltransferase: LVJ80_08410.
- Adenosine <=> Adenine. Adenosine + Orthophosphate <=> Adenine + alpha-D-Ribose 1-phosphate (R01561, EC 2.4.2.1). Catalysed by purine-nucleoside/S-methyl-5'-thioadenosine phosphorylase / adenosine deaminase: pgeF.
- Xanthosine 5'-phosphate => Xanthosine. Xanthosine 5'-phosphate + H2O <=> Xanthosine + Orthophosphate (R02719, EC 3.1.3.5). Catalysed by 5'/3'-nucleotidase: surE.
- P1,P4-Bis(5'-adenosyl)tetraphosphate => ADP. P1,P4-Bis(5'-adenosyl)tetraphosphate + H2O <=> 2 ADP (R00125, EC 3.6.1.41). Catalysed by bis(5'-nucleosyl)-tetraphosphatase (symmetrical): LVJ80_14780.
- dGTP => dGMP. dGTP + H2O <=> dGMP + Diphosphate (R01855, EC 3.6.1.-). Catalysed by XTP/dITP diphosphohydrolase: rdgB (LVJ80_09945).
- dGMP <=> Deoxyguanosine. dGMP + H2O <=> Deoxyguanosine + Orthophosphate (R01968, EC 3.1.3.5). Catalysed by 5'/3'-nucleotidase: surE.
- N6-Succino-2-amino-2'-deoxyadenylate => dZMP. N6-Succino-2-amino-2'-deoxyadenylate <=> dZMP + Fumarate (R12851, EC 4.3.2.2). Catalysed by adenylosuccinate lyase: purB.
- dZDP => dZTP. dZDP + ATP <=> dZTP + ADP (R12853, EC 2.7.4.6). Catalysed by nucleoside-diphosphate kinase: ndk.
- GTP => Guanosine 3'-diphosphate 5'-triphosphate. ATP + GTP <=> AMP + Guanosine 3'-diphosphate 5'-triphosphate (R00429, EC 2.7.6.5). Catalysed by GTP diphosphokinase / guanosine-3',5'-bis(diphosphate) 3'-diphosphatase: LVJ80_13935.
- Guanosine 3'-diphosphate 5'-triphosphate <=> Guanosine 3',5'-bis(diphosphate). Guanosine 3'-diphosphate 5'-triphosphate + H2O <=> Guanosine 3',5'-bis(diphosphate) + Orthophosphate (R03409, EC 3.6.1.11, 3.6.1.40). Catalysed by exopolyphosphatase / guanosine-5'-triphosphate,3'-diphosphate pyrophosphatase: ppx (LVJ80_06260).
- Guanosine 3',5'-bis(diphosphate) <=> GDP. Guanosine 3',5'-bis(diphosphate) + H2O <=> GDP + Diphosphate (R00336, EC 3.1.7.2). Catalysed by GTP diphosphokinase / guanosine-3',5'-bis(diphosphate) 3'-diphosphatase: LVJ80_13935.
- IDP <=> ITP. ATP + IDP <=> ADP + ITP (R00722, EC 2.7.4.6). Catalysed by nucleoside-diphosphate kinase: ndk.
- ITP => IMP. ITP + H2O <=> IMP + Diphosphate (R00720, EC 3.6.1.66). Catalysed by XTP/dITP diphosphohydrolase: rdgB.
- ADP-ribose => D-Ribose 5-phosphate. ADP-ribose + H2O <=> AMP + D-Ribose 5-phosphate (R01054, EC 3.6.1.13, 3.6.1.-). Catalysed by ADP-ribose diphosphatase: LVJ80_00155; ADP compounds hydrolase: nudE (LVJ80_01195).
- XTP => Xanthosine 5'-phosphate. XTP + H2O <=> Xanthosine 5'-phosphate + Diphosphate (R02720, EC 3.6.1.66). Catalysed by XTP/dITP diphosphohydrolase: rdgB.
- dIDP <=> dITP. ATP + dIDP <=> ADP + dITP (R03530, EC 2.7.4.6). Catalysed by nucleoside-diphosphate kinase: ndk.
- dITP => 2'-Deoxyinosine 5'-phosphate. dITP + H2O <=> 2'-Deoxyinosine 5'-phosphate + Diphosphate (R03531, EC 3.6.1.66). Catalysed by XTP/dITP diphosphohydrolase: rdgB.
- 2',3'-Cyclic AMP => 3'-AMP. 2',3'-Cyclic AMP + H2O <=> 3'-AMP (R03537, EC 3.1.4.16). Catalysed by 2',3'-cyclic-nucleotide 2'-phosphodiesterase / 3'-nucleotidase: LVJ80_06080.
- 3'-AMP => Adenosine. 3'-AMP + H2O <=> Adenosine + Orthophosphate (R01562, EC 3.1.3.6). Catalysed by 2',3'-cyclic-nucleotide 2'-phosphodiesterase / 3'-nucleotidase: LVJ80_06080; 5'/3'-nucleotidase: surE.
- 2',3'-Cyclic GMP => Guanosine 3'-phosphate. 2',3'-Cyclic GMP + H2O <=> Guanosine 3'-phosphate (R05135, EC 3.1.4.16). Catalysed by 2',3'-cyclic-nucleotide 2'-phosphodiesterase / 3'-nucleotidase: LVJ80_06080.
- Guanosine 3'-phosphate => Guanosine. Guanosine 3'-phosphate + H2O <=> Guanosine + Orthophosphate (R02148, EC 3.1.3.6). Catalysed by 2',3'-cyclic-nucleotide 2'-phosphodiesterase / 3'-nucleotidase: LVJ80_06080; 5'/3'-nucleotidase: surE.
- Sulfate => Adenylyl sulfate. ATP + Sulfate <=> Diphosphate + Adenylyl sulfate (R00529, EC 2.7.7.4). Catalysed by sulfate adenylyltransferase subunit 1: LVJ80_14400; sulfate adenylyltransferase subunit 2: cysD (LVJ80_14405).

Modules complete in this genome
- De novo purine biosynthesis, PRPP + glutamine => IMP (M00048)
- Adenine ribonucleotide biosynthesis, IMP => ADP,ATP (M00049)
- Deoxyribonucleotide biosynthesis, ADP/GDP/CDP/UDP => dATP/dGTP/dCTP/dUTP (M00053)
- PRPP biosynthesis, ribose-5P => PRPP (M00005)
